# Cellular respiration > glycolysis > cytosolic glycolysis

Organism: Ostreococcus lucimarinus
Source: MapMan bin assignment (Mercator4 X4, Ensembl Plants 39)

Cellular respiration > glycolysis > cytosolic glycolysis > glyceraldehyde 3-phosphate dehydrogenase activities (1):
OSTLU_12614

Cellular respiration > glycolysis > cytosolic glycolysis > phosphoglycerate kinase (1):
- OSTLU_46028 (hypothetical protein)

Cellular respiration > glycolysis > cytosolic glycolysis > phosphoglycerate mutase (1):
OSTLU_6517

Cellular respiration > glycolysis > cytosolic glycolysis > enolase (1):
OSTLU_28765

Cellular respiration > glycolysis > cytosolic glycolysis > pyruvate kinase (2):
- OSTLU_27708 (hypothetical protein)
- OSTLU_40662 (hypothetical protein)

Identifier: 2.1.1
Parent bin: Cellular respiration > glycolysis
Child terms with annotated genes: Cellular respiration > glycolysis > cytosolic glycolysis > glyceraldehyde 3-phosphate dehydrogenase activities (1); Cellular respiration > glycolysis > cytosolic glycolysis > phosphoglycerate kinase (1); Cellular respiration > glycolysis > cytosolic glycolysis > phosphoglycerate mutase (1); Cellular respiration > glycolysis > cytosolic glycolysis > enolase (1); Cellular respiration > glycolysis > cytosolic glycolysis > pyruvate kinase (2)
